A KEGG organism pathway
Organism: Idiomarina loihiensis GSL 199 (Prokaryotes > Bacteria > other Gammaproteobacteria > Idiomarina)
The steps and any description are KEGG's general ones. This genome's genes are matched to them by orthology.

Reactions:
- Malonyl-CoA + Acyl-carrier protein => Malonyl-[acyl-carrier protein]. Malonyl-CoA + Acyl-carrier protein <=> CoA + Malonyl-[acyl-carrier protein] (R01626, EC 2.3.1.39). Catalysed by [acyl-carrier-protein] S-malonyltransferase: K734_00880, K734_06740.
- Apo-[acyl-carrier protein] => Acyl-carrier protein. CoA + Apo-[acyl-carrier protein] <=> Adenosine 3',5'-bisphosphate + Acyl-carrier protein (R01625, EC 2.7.8.7). Catalysed by holo-[acyl-carrier protein] synthase: K734_04050.

Other genes on the map:
- K734_00635: acyl carrier protein [K02078]
- K734_00640: acyl carrier protein [K02078]
- K734_06730: acyl carrier protein [K02078]

This pathway is Mycolic acid biosynthesis - Idiomarina loihiensis GSL 199.
KEGG pathway ili00074
Class: Metabolism > Lipid metabolism
